Organism: Caldicellulosiruptor changbaiensis. Proteins placed by automatic annotation (unreviewed entries).

Sub-pathway: (S)-tetrahydrodipicolinate from L-aspartate
Step 1 of 4: aspartate kinase (EC 2.7.2.4). Genes: ELD05_09935 (A0A3T0D757)
  L-aspartate + ATP = 4-phospho-L-aspartate + ADP [RHEA:23776]
Step 2 of 4: aspartate-semialdehyde dehydrogenase (EC 1.2.1.11). Genes: asd (ELD05_08510, A0A3T0D753)
  L-aspartate 4-semialdehyde + phosphate + NADP(+) = 4-phospho-L-aspartate + NADPH + H(+) [RHEA:24284]
Step 3 of 4: 4-hydroxy-tetrahydrodipicolinate synthase (EC 4.3.3.7). Genes: dapA (ELD05_08515, A0A3T0D6M4)
  L-aspartate 4-semialdehyde + pyruvate = (2S,4S)-4-hydroxy-2,3,4,5-tetrahydrodipicolinate + H2O + H(+) [RHEA:34171]
Step 4 of 4: 4-hydroxy-tetrahydrodipicolinate reductase (EC 1.17.1.8). Genes: dapB (ELD05_08520, A0A3T0D6K7)
  (S)-2,3,4,5-tetrahydrodipicolinate + NADP(+) + H2O = (2S,4S)-4-hydroxy-2,3,4,5-tetrahydrodipicolinate + NADPH + H(+) [RHEA:35331]
  (S)-2,3,4,5-tetrahydrodipicolinate + NAD(+) + H2O = (2S,4S)-4-hydroxy-2,3,4,5-tetrahydrodipicolinate + NADH + H(+) [RHEA:35323]

Sub-pathway: DL-2,6-diaminopimelate from LL-2,6-diaminopimelate
Step 1 of 1: diaminopimelate epimerase (EC 5.1.1.7). Genes: dapF (ELD05_03585, A0A3T0D3V8)
  (2S,6S)-2,6-diaminopimelate = meso-2,6-diaminopimelate [RHEA:15393]

Sub-pathway: L-lysine from DL-2,6-diaminopimelate
Step 1 of 1: diaminopimelate decarboxylase (EC 4.1.1.20). Genes: lysA (ELD05_10215, A0A3T0D7N8)
  meso-2,6-diaminopimelate + H(+) = L-lysine + CO2 [RHEA:15101]

Pathway: L-lysine biosynthesis via DAP pathway (amino-acid biosynthesis) in Caldicellulosiruptor changbaiensis.
